Alpha-ribazole biosynthesis in Celeribacter ethanolicus

Class: Nucleoside biosynthesis. Proteins placed by automatic annotation (unreviewed entries).

Sub-pathway: alpha-ribazole from 5,6-dimethylbenzimidazole
Step 1 of 2: nicotinate-nucleotide--dimethylbenzimidazole phosphoribosyltransferase (EC 2.4.2.21). Genes: cobT (CEW89_19675, A0A291GGF2)
  5,6-dimethylbenzimidazole + nicotinate beta-D-ribonucleotide = alpha-ribazole 5'-phosphate + nicotinate + H(+) [RHEA:11196]
